Chloroalkane and chloroalkene degradation - Frateuria aurantia
KEGG pathway fau00625
Organism: Frateuria aurantia (Prokaryotes > Bacteria > other Gammaproteobacteria > Frateuria)
Derived from the reference map by orthology, which does not show that the pathway is active here.
Class: Metabolism > Xenobiotics biodegradation and metabolism

[Reactions]
Chloroacetaldehyde => Chloroacetic acid. Chloroacetaldehyde + NAD+ + H2O <=> Chloroacetic acid + NADH + H+ (R05286, EC 1.2.1.3). Catalysed by aldehyde dehydrogenase (NAD+): Fraau_1946.
trans-3-Chloro-2-propene-1-ol => trans-3-Chloroallyl aldehyde. trans-3-Chloro-2-propene-1-ol + NAD+ <=> trans-3-Chloroallyl aldehyde + NADH + H+ (R05233, EC 1.1.1.1). Catalysed by S-(hydroxymethyl)glutathione dehydrogenase / alcohol dehydrogenase: Fraau_1197; alcohol dehydrogenase, propanol-preferring: Fraau_1625.
trans-3-Chloroallyl aldehyde => trans-3-Chloroacrylic acid. trans-3-Chloroallyl aldehyde + H2O <=> trans-3-Chloroacrylic acid + 2 H+ (R05237, EC 1.2.1.3). Catalysed by aldehyde dehydrogenase (NAD+): Fraau_1946.
cis-3-Chloro-2-propene-1-ol => cis-3-Chloroallyl aldehyde. cis-3-Chloro-2-propene-1-ol + NAD+ <=> cis-3-Chloroallyl aldehyde + NADH + H+ (R05234, EC 1.1.1.1). Catalysed by S-(hydroxymethyl)glutathione dehydrogenase / alcohol dehydrogenase: Fraau_1197; alcohol dehydrogenase, propanol-preferring: Fraau_1625.
cis-3-Chloroallyl aldehyde => cis-3-Chloroacrylic acid. cis-3-Chloroallyl aldehyde + H2O <=> cis-3-Chloroacrylic acid + 2 H+ (R05238, EC 1.2.1.3). Catalysed by aldehyde dehydrogenase (NAD+): Fraau_1946.
